Glycolysis in Paraburkholderia megapolitana

Class: Carbohydrate degradation. Proteins placed by automatic annotation (unreviewed entries).

Sub-pathway: D-glyceraldehyde 3-phosphate and glycerone phosphate from D-glucose
Step 2 of 4: glucose-6-phosphate isomerase (EC 5.3.1.9). Genes: pgi (SAMN05192543_107322, A0A1I3RPU4)
  alpha-D-glucose 6-phosphate = beta-D-fructose 6-phosphate [RHEA:11816]
Step 4 of 4: fructose-bisphosphate aldolase (EC 4.1.2.13). Genes: SAMN05192543_103199 (A0A1I3IEC7)
  beta-D-fructose 1,6-bisphosphate = D-glyceraldehyde 3-phosphate + dihydroxyacetone phosphate [RHEA:14729]

Sub-pathway: D-glyceraldehyde 3-phosphate from glycerone phosphate
Step 1 of 1: triose-phosphate isomerase (EC 5.3.1.1). Genes: tpiA (SAMN05192543_11044, A0A1I3TPT3)
  D-glyceraldehyde 3-phosphate = dihydroxyacetone phosphate [RHEA:18585]

Sub-pathway: pyruvate from D-glyceraldehyde 3-phosphate
Step 2 of 5: phosphoglycerate kinase (EC 2.7.2.3). Genes: pgk (SAMN05192543_103197, A0A1I3IEF7)
  (2R)-3-phosphoglycerate + ATP = (2R)-3-phospho-glyceroyl phosphate + ADP [RHEA:14801]
Step 3 of 5: phosphoglycerate mutase (2,3-diphosphoglycerate-dependent) (EC 5.4.2.11); phosphoglycerate mutase (2,3-diphosphoglycerate-independent) (EC 5.4.2.12). Genes: gpmA (SAMN05192543_102197, A0A1I3FYL9)
  (2R)-2-phosphoglycerate = (2R)-3-phosphoglycerate [RHEA:15901]
Step 4 of 5: phosphopyruvate hydratase (EC 4.2.1.11). Genes: eno (SAMN05192543_105414, A0A1I3NK62)
  (2R)-2-phosphoglycerate = phosphoenolpyruvate + H2O [RHEA:10164]
Step 5 of 5: pyruvate kinase (EC 2.7.1.40). Genes: SAMN05192543_103198 (A0A1I3IEH8)
  pyruvate + ATP = phosphoenolpyruvate + ADP + H(+) [RHEA:18157]

Not placed at a step:
Other members. Genes: SAMN05192543_101612 (A0A1I3E057)
